Organism: Capsicum annuum
Source: MapMan bin assignment (PLAZA 5.0)

Bridging factor (1):
CAN.G473.59

Retrotranslocase (2):
CAN.G25.1 CAN.G569.19

MapMan bin: Protein homeostasis > ubiquitin-proteasome system > membrane-associated protein degradation > ER-associated protein degradation (ERAD) > substrate extraction
Identifier: 19.2.4.2.2
Parent bin: Protein homeostasis > ubiquitin-proteasome system > membrane-associated protein degradation > ER-associated protein degradation (ERAD)
Child terms with annotated genes: Protein homeostasis > ubiquitin-proteasome system > membrane-associated protein degradation > ER-associated protein degradation (ERAD) > substrate extraction > substrate-to-CDC48 bridging factor (PUX1) (1); Protein homeostasis > ubiquitin-proteasome system > membrane-associated protein degradation > ER-associated protein degradation (ERAD) > substrate extraction > membrane protein retrotranslocase (DFM1) (2)
